Nucleotide metabolism > deoxynucleotides > biosynthesis
Vanilla planifolia, MapMan bin assignment (PLAZA 5.0)

Identifier: 6.3.1
Parent bin: Nucleotide metabolism > deoxynucleotides
Child terms with annotated genes: Nucleotide metabolism > deoxynucleotides > biosynthesis > ribonucleoside-diphosphate reductase heterodimer (6); Nucleotide metabolism > deoxynucleotides > biosynthesis > thymidylate synthase (1)

Nucleotide metabolism > deoxynucleotides > biosynthesis > ribonucleoside-diphosphate reductase heterodimer (6):
HPP92_001290, HPP92_005743, HPP92_024733, HPP92_024747, HPP92_024748, HPP92_024756

Nucleotide metabolism > deoxynucleotides > biosynthesis > thymidylate synthase (1):
HPP92_004909
